5,6,7,8-tetrahydromethanopterin biosynthesis in Caldisphaera lagunensis DSM 15908

Class: Cofactor biosynthesis. Proteins placed by automatic annotation (unreviewed entries).

Member: beta-ribofuranosylphenol 5'-phosphate synthase (EC 2.4.2.54). Genes: Calag_0385 (L0A8H0), Calag_1478 (L0ADR3)
  5-phospho-alpha-D-ribose 1-diphosphate + 4-hydroxybenzoate + H(+) = 4-(beta-D-ribofuranosyl)phenol 5'-phosphate + CO2 + diphosphate [RHEA:48556]
